# Chromatin organisation > post-translational histone modification > histone lysine methylation > JmjC group histone demethylase activities > histone demethylase (PKDM12)

Organism: Triticum turgidum
Source: MapMan bin assignment (PLAZA 5.0)

Genes assigned to this bin (4):
TRITD7Bv1G068500, TRITD7Av1G091630, TRITD5Bv1G150250, TRITD5Av1G159780

Identifier: 12.3.3.8.8
Parent bin: Chromatin organisation > post-translational histone modification > histone lysine methylation > JmjC group histone demethylase activities
